Organism: Sporosarcina psychrophila DSM 6497, genome GCF_001590685.1 (Bacilli); 1 of 12 orthologous groups of one pathway present.

- TadD, Flp/Tad pilus assembly pilotin TadD, contains TPR repeats (COG5010): AZE41_RS04130 (WP_067205973.1, 506 aa), AZE41_RS21300 (WP_067213683.1, 290 aa)
Not found in this genome: CpaA (COG4960), CpaB (COG3745), CpaC (COG4964), CpaE (COG4963), CpaF (COG4962), Flp (COG3847), RcpB (COG6008), TadB (COG4965), TadC (COG2064), TadE (COG4961), TadF (COG6007)

Pathway or system: Flp/Tad pili.
